L-tryptophan biosynthesis in Xylanibacter ruminicola 23

Class: Amino-acid biosynthesis. Proteins placed by automatic annotation (unreviewed entries).

Sub-pathway: L-tryptophan from chorismate
Step 2 of 5: anthranilate phosphoribosyltransferase (EC 2.4.2.18). Genes: trpD (PRU_1457, D5ET10)
  N-(5-phospho-beta-D-ribosyl)anthranilate + diphosphate = 5-phospho-alpha-D-ribose 1-diphosphate + anthranilate [RHEA:11768]
Step 4 of 5: indole-3-glycerol-phosphate synthase (EC 4.1.1.48). Genes: trpC (PRU_1458, D5ET11)
  1-(2-carboxyphenylamino)-1-deoxy-D-ribulose 5-phosphate + H(+) = (1S,2R)-1-C-(indol-3-yl)glycerol 3-phosphate + CO2 + H2O [RHEA:23476]
Step 5 of 5: tryptophan synthase (EC 4.2.1.20). Genes: trpB (PRU_1454, D5ET07), trpA (PRU_1460, D5ET12)
  (1S,2R)-1-C-(indol-3-yl)glycerol 3-phosphate + L-serine = D-glyceraldehyde 3-phosphate + L-tryptophan + H2O [RHEA:10532]
